Organism: Phaseolus vulgaris

Inferred computationally, by protein orthology, from the curated rice pathway; names of forms and residue numbers follow that pathway's proteins.

Steps (the source gives no order; links and order are inferred where one step's product is used by another):

1. Expression of OSTCP18
Outputs: Homologues of OSTCP18
Compartment: nucleoplasm
Where:
  Homologues of OSTCP18 = any of LOC137821924, LOC137807703
Followed by: step 2

2. Expression of OSERF32
Outputs: Homologues of OSERF32
Compartment: nucleoplasm
Positive regulators: Homologues of OSTCP18
Where:
  Homologues of OSERF32 = any of LOC137826976, LOC137819451
Followed by: step 13

3. Expression of EREBP129
Outputs: Homologues of EREBP129
Compartment: nucleoplasm
Where:
  Homologues of EREBP129 = any of EREBP129 (LOC137806247), EREBP129 (LOC137828555)
Followed by: step 8

4. Expression of OSERF103
Outputs: LOC137808748
Compartment: nucleoplasm
Followed by: step 5

5. Expression of OSERF104
Outputs: LOC137808748
Compartment: nucleoplasm
Positive regulators: LOC137808748

6. Expression of OSH1
Outputs: KNAT1
Compartment: nucleoplasm
Followed by: step 13

7. Expression of OSH15
Outputs: OSH15 (KNAT1)
Compartment: nucleoplasm
Followed by: step 8

8. Expression of OSH71
Outputs: Homologues of OSH71
Compartment: nucleoplasm
Positive regulators: Homologues of EREBP129 | OSH15 (KNAT1) | Homologues of OSH71
Where:
  Homologues of OSH71 = any of OSH71 (LOC137830079), OSH71 (LOC137814906)

9. Expression of OSWRKY24
Outputs: Homologues of OSWRKY24
Compartment: nucleoplasm
Where:
  Homologues of OSWRKY24 = any of LOC137823325, LOC137831532
Followed by: step 13

10. Expression of OSWRKY71
Outputs: Homologues of Os06g0649000
Compartment: nucleoplasm
Where:
  Homologues of Os06g0649000 = any of LOC137819292, LOC137822918, LOC137816695, LOC137836074
Followed by: step 13

11. Expression of OSWRKY70
Outputs: Homologues of OSWRKY70
Compartment: nucleoplasm
Where:
  Homologues of OSWRKY70 = any of LOC137823325, LOC137831532
Followed by: step 13

12. Expression of OSWRKY74
Outputs: Homologues of OSWRKY74
Compartment: nucleoplasm
Where:
  Homologues of OSWRKY74 = any of LOC137812716, LOC137818486, LOC137831890, LOC137822061
Followed by: step 13

13. Expression of OSBBX6
Outputs: Homologues of OsBBX6
Compartment: nucleoplasm
Positive regulators: Homologues of DREB1G | Homologues of OSERF32 | KNAT1 | Homologues of OSWRKY24 | Homologues of OSWRKY70 | Homologues of Os06g0649000 | Homologues of OSWRKY74
Where:
  Homologues of OsBBX6 = any of BZS1, LOC137821994, LOC137831770, PHAVU_001G009700g
  Homologues of DREB1G = any of DREB1G (LOC137829544), DREB1G (LOC137837686), DREB1G (PHAVU_003G212800g), DREB1G (LOC137811384)

14. Expression of OsJMJ-C4
Outputs: Homologues of OsJMJ-C4
Compartment: nucleoplasm
Where:
  Homologues of OsJMJ-C4 = any of PHAVU_003G0315000g, LOC137828876

15. Expression of DCA1
Outputs: PHAVU_011G086000g
Compartment: nucleoplasm

16. Expression of Os02g0646200
Outputs: Homologues of OsBBX6
Compartment: nucleoplasm

17. Expression of Os05g0589400
Outputs: Homologues of Os05g0589400
Compartment: nucleoplasm
Where:
  Homologues of Os05g0589400 = any of LOC137812790, LOC137838132, PHAVU_009G077300g

18. Expression of OSERF20
Outputs: Homologues of OSERF20
Compartment: nucleoplasm
Where:
  Homologues of OSERF20 = any of LOC137807985, LOC137828586, PHAVU_002G154000g

19. Expression of OSCOL16
Outputs: Homologues of OSCOL16
Compartment: nucleoplasm
Where:
  Homologues of OSCOL16 = any of BBX16, LOC137806319, LOC137828821, LOC137812909

20. Expression of OSMYB48
Outputs: LOC137817037
Compartment: nucleoplasm

21. Expression of OSMYB61
Outputs: Homologues of OsMYB61
Compartment: nucleoplasm
Where:
  Homologues of OsMYB61 = any of LOC137830121, LOC137814864, LOC137814874, MYB55

22. Expression of HSFB4A
Outputs: Homologues of HSFB4A
Compartment: nucleoplasm
Where:
  Homologues of HSFB4A = any of HSFB4A (LOC137816504), HSFB4A (LOC137822514)

23. Expression of HOX12
Outputs: Homologues of HOX12/ OsGT1
Compartment: nucleoplasm
Where:
  Homologues of HOX12/ OsGT1 = any of HOX12/ OsGT1 (HB40), HOX12/ OsGT1 (LOC137805968)

24. Expression of OSMPH1
Outputs: OSMPH1 (PHAVU_006G025400g)
Compartment: nucleoplasm

25. Expression of OSMYB55
Outputs: Homologues of OSMYB55/OsPL
Compartment: nucleoplasm
Where:
  Homologues of OSMYB55/OsPL = any of LOC137812800, LOC137816601, LOC137838917

26. Expression of OsbHLH96
Outputs: Homologues of OsbHLH96
Compartment: nucleoplasm
Where:
  Homologues of OsbHLH96 = any of LOC137822677, LOC137826324, LOC137829849, LOC137831714

27. Expression of OsYABBY6
Outputs: Homologues of OsYABBY6
Compartment: nucleoplasm
Where:
  Homologues of OsYABBY6 = any of OsYABBY6 (LOC137835576), OsYABBY6 (LOC137820677)

Participating genes (60): BBX16, BZS1, HB40, KNAT1, LOC137805968, LOC137806247, LOC137806319, LOC137807703, LOC137807985, LOC137808748, LOC137811384, LOC137812716, LOC137812790, LOC137812800, LOC137812909, LOC137814864, LOC137814874, LOC137814906, LOC137816504, LOC137816601, LOC137816695, LOC137817037, LOC137818486, LOC137819292, LOC137819451, LOC137820677, LOC137821924, LOC137821994, LOC137822061, LOC137822514, LOC137822677, LOC137822918, LOC137823325, LOC137826324, LOC137826976, LOC137828555, LOC137828586, LOC137828821, LOC137828876, LOC137829544, LOC137829849, LOC137830079, LOC137830121, LOC137831532, LOC137831714, LOC137831770, LOC137831890, LOC137835576, LOC137836074, LOC137837686, LOC137838132, LOC137838917, MYB55, PHAVU_001G009700g, PHAVU_002G154000g, PHAVU_003G0315000g, PHAVU_003G212800g, PHAVU_006G025400g, PHAVU_009G077300g, PHAVU_011G086000g

Name of the pathway: Regulation of seed germination and coleoptile growth under submergence and normal gravity environment
Plant Reactome R-PVU-9826782; GO: gravitropism (GO:0009630)

Part of: Gravitropism under normal or artificial gravity environments